A KEGG organism pathway
Organism: Variovorax sp. PMC12 (Prokaryotes > Bacteria > Betaproteobacteria > Variovorax)
Derived from the reference map by orthology, which does not show that the pathway is active here.

Reaction sequence 1:
Step 1: L-Glutamate => L-Glutamyl-tRNA(Glu). tRNA(Glu) + L-Glutamate + ATP <=> L-Glutamyl-tRNA(Glu) + Diphosphate + AMP (R05578, EC 6.1.1.17). Catalysed by glutamyl-tRNA synthetase: C4F17_26565.
Step 2: L-Glutamyl-tRNA(Glu) => (S)-4-Amino-5-oxopentanoate. L-Glutamyl-tRNA(Glu) + NADPH + H+ <=> (S)-4-Amino-5-oxopentanoate + tRNA(Glu) + NADP+ (R04109, EC 1.2.1.70). Catalysed by glutamyl-tRNA reductase: C4F17_24875.
Step 3: (S)-4-Amino-5-oxopentanoate => 5-Aminolevulinate. 5-Aminolevulinate <=> (S)-4-Amino-5-oxopentanoate (R02272, EC 5.4.3.8). Catalysed by glutamate-1-semialdehyde 2,1-aminomutase: C4F17_03950, hemL (C4F17_23075).
Step 4: 5-Aminolevulinate => Porphobilinogen. 2 5-Aminolevulinate <=> Porphobilinogen + 2 H2O (R00036, EC 4.2.1.24). Catalysed by porphobilinogen synthase: C4F17_21260.
Step 5: Porphobilinogen => Hydroxymethylbilane. 4 Porphobilinogen + H2O <=> Hydroxymethylbilane + 4 Ammonia (R00084, EC 2.5.1.61). Catalysed by hydroxymethylbilane synthase: C4F17_11545.
Step 6: Hydroxymethylbilane => Uroporphyrinogen III. Hydroxymethylbilane <=> Uroporphyrinogen III + H2O (R03165, EC 4.2.1.75). Catalysed by uroporphyrinogen-III synthase: C4F17_11540.
Step 7: Uroporphyrinogen III => Coproporphyrinogen III. Uroporphyrinogen III <=> Coproporphyrinogen III + 4 CO2 (R03197, EC 4.1.1.37). Catalysed by uroporphyrinogen decarboxylase: C4F17_15615.
Step 8: Coproporphyrinogen III => Protoporphyrinogen IX. Coproporphyrinogen III + Oxygen <=> Protoporphyrinogen IX + 2 CO2 + 2 H2O (R03220, EC 1.3.3.3). Catalysed by coproporphyrinogen III oxidase: C4F17_06170. Alternatively: Coproporphyrinogen III + 2 S-Adenosyl-L-methionine <=> Protoporphyrinogen IX + 2 CO2 + 2 L-Methionine + 2 5'-Deoxyadenosine (R06895, EC 1.3.98.3). Catalysed by oxygen-independent coproporphyrinogen III oxidase: hemN (C4F17_32360).
Step 9: Protoporphyrinogen IX => Protoporphyrin. Protoporphyrinogen IX + 3 Acceptor <=> Protoporphyrin + 3 Reduced acceptor (R12605, EC 1.3.99.-). Catalysed by protoporphyrinogen IX oxidase: C4F17_21265.
Step 10: Protoporphyrin => Heme. Protoporphyrin + Fe2+ <=> Heme + 2 H+ (R00310, EC 4.98.1.1). Catalysed by protoporphyrin/coproporphyrin ferrochelatase: C4F17_07410.

Reaction sequence 2:
Step 1: Cob(II)yrinate a,c diamide => Adenosyl cobyrinate a,c diamide. 2 ATP + 2 Cob(II)yrinate a,c diamide + [Reduced NADPH---hemoprotein reductase] <=> 2 Triphosphate + 2 Adenosyl cobyrinate a,c diamide + [Oxidized NADPH---hemoprotein reductase] (R12184, EC 2.5.1.17). Catalysed by cob(I)alamin adenosyltransferase: C4F17_18785; cob(I)alamin adenosyltransferase: cobO (C4F17_06885).
Step 2: Adenosyl cobyrinate a,c diamide => Adenosyl cobyrinate hexaamide. Adenosyl cobyrinate a,c diamide + 4 L-Glutamine + 4 ATP + 4 H2O <=> Adenosyl cobyrinate hexaamide + 4 L-Glutamate + 4 Orthophosphate + 4 ADP (R05225, EC 6.3.5.10). Catalysed by adenosylcobyric acid synthase: C4F17_06795.
Step 3: Adenosyl cobyrinate hexaamide => Adenosyl cobinamide. ATP + Adenosyl cobyrinate hexaamide + (R)-1-Aminopropan-2-ol <=> ADP + Orthophosphate + Adenosyl cobinamide (R07302, EC 6.3.1.10). Catalysed by adenosylcobinamide-phosphate synthase: cobD (C4F17_06860), C4F17_11005.
Step 4: Adenosyl cobinamide => Adenosyl cobinamide phosphate. Adenosyl cobinamide + ATP <=> Adenosyl cobinamide phosphate + ADP (R05221, EC 2.7.1.156). Catalysed by adenosylcobinamide kinase / adenosylcobinamide-phosphate guanylyltransferase: C4F17_06905. Alternatively: Adenosyl cobinamide + GTP <=> Adenosyl cobinamide phosphate + GDP (R06558, EC 2.7.1.156). Catalysed by adenosylcobinamide kinase / adenosylcobinamide-phosphate guanylyltransferase: C4F17_06905.
* Alternative to steps 3-4: Adenosyl cobyrinate hexaamide => Adenosyl cobinamide phosphate. Adenosyl cobyrinate hexaamide + D-1-Aminopropan-2-ol O-phosphate + ATP <=> Adenosyl cobinamide phosphate + ADP + Orthophosphate (R06529, EC 6.3.1.10). Catalysed by adenosylcobinamide-phosphate synthase: cobD, C4F17_11005.
Step 5: Adenosyl cobinamide phosphate => Adenosine-GDP-cobinamide. Adenosyl cobinamide phosphate + GTP <=> Adenosine-GDP-cobinamide + Diphosphate (R05222, EC 2.7.7.62). Catalysed by adenosylcobinamide kinase / adenosylcobinamide-phosphate guanylyltransferase: C4F17_06905.
Step 6: New starting compound: Dimethylbenzimidazole => N1-(5-Phospho-alpha-D-ribosyl)-5,6-dimethylbenzimidazole. Nicotinate D-ribonucleotide + Dimethylbenzimidazole <=> Nicotinate + N1-(5-Phospho-alpha-D-ribosyl)-5,6-dimethylbenzimidazole + H+ (R04148, EC 2.4.2.21). Catalysed by nicotinate-nucleotide--dimethylbenzimidazole phosphoribosyltransferase: cobT (C4F17_06790).
Step 7: N1-(5-Phospho-alpha-D-ribosyl)-5,6-dimethylbenzimidazole => alpha-Ribazole. N1-(5-Phospho-alpha-D-ribosyl)-5,6-dimethylbenzimidazole + H2O <=> alpha-Ribazole + Orthophosphate (R04594, EC 3.1.3.73). Catalysed by alpha-ribazole phosphatase: C4F17_06780.
Step 8: Adenosine-GDP-cobinamide + alpha-Ribazole => Cobamide coenzyme. Cobamide coenzyme + GMP <=> Adenosine-GDP-cobinamide + alpha-Ribazole (R05223, EC 2.7.8.26). Catalysed by adenosylcobinamide-GDP ribazoletransferase: C4F17_06785.

Further reactions:
* Uroporphyrinogen III => Precorrin 2. 2 S-Adenosyl-L-methionine + Uroporphyrinogen III <=> 2 S-Adenosyl-L-homocysteine + Precorrin 2 (R03194, EC 2.1.1.107). Catalysed by uroporphyrin-III C-methyltransferase: cobA (C4F17_08990); uroporphyrin-III C-methyltransferase: C4F17_11535.
* Sirohydrochlorin => Cobalt-sirohydrochlorin. Sirohydrochlorin + Cobalt ion <=> Cobalt-sirohydrochlorin + 2 H+ (R05807, EC 4.99.1.3). Catalysed by sirohydrochlorin cobaltochelatase: C4F17_05955.
* Cobyrinate => Cob(II)yrinate a,c diamide. Cobyrinate + 2 L-Glutamine + 2 ATP + 2 H2O <=> Cob(II)yrinate a,c diamide + 2 L-Glutamate + 2 ADP + 2 Orthophosphate (R05815, EC 6.3.5.11). Catalysed by cobyrinic acid a,c-diamide synthase: C4F17_06910.
* Hydrogenobyrinate => Hydrogenobyrinate a,c diamide. Hydrogenobyrinate + 2 L-Glutamine + 2 ATP + 2 H2O <=> Hydrogenobyrinate a,c diamide + 2 Orthophosphate + 2 L-Glutamate + 2 ADP (R05224, EC 6.3.5.9). Catalysed by cobyrinic acid a,c-diamide synthase: C4F17_06910.
* Hydrogenobyrinate a,c diamide => Cob(II)yrinate a,c diamide. Hydrogenobyrinate a,c diamide + Cobalt ion + ATP + H2O <=> Cob(II)yrinate a,c diamide + Orthophosphate + ADP + H+ (R05227, EC 6.6.1.2). Catalysed by cobaltochelatase CobN: C4F17_02400, C4F17_06865; cobaltochelatase CobS: C4F17_26245; cobaltochelatase CobT: C4F17_26240.
* Coproporphyrin III => Fe-coproporphyrin III. Fe-coproporphyrin III + 2 H+ <=> Coproporphyrin III + Fe2+ (R11329, EC 4.99.1.9). Catalysed by protoporphyrin/coproporphyrin ferrochelatase: C4F17_07410.
* Cob(I)yrinate a,c diamide => Adenosyl cobyrinate a,c diamide. Cob(I)yrinate a,c diamide + ATP <=> Adenosyl cobyrinate a,c diamide + Triphosphate (R05220, EC 2.5.1.17). Catalysed by cob(I)alamin adenosyltransferase: C4F17_18785; cob(I)alamin adenosyltransferase: cobO.
* Uroporphyrinogen I => Coproporphyrinogen I. Uroporphyrinogen I <=> Coproporphyrinogen I + 4 CO2 (R04972, EC 4.1.1.37). Catalysed by uroporphyrinogen decarboxylase: C4F17_15615.
* Protoporphyrin => Magnesium protoporphyrin. ATP + Protoporphyrin + Magnesium cation + H2O <=> ADP + Orthophosphate + Magnesium protoporphyrin + 2 H+ (R03877, EC 6.6.1.1). Catalysed by magnesium chelatase subunit I: C4F17_02405.
* Fe2+ => Fe3+. Oxygen + 4 Fe2+ + 4 H+ <=> 4 Fe3+ + 2 H2O (R00078, EC 1.16.3.1). Catalysed by bacterioferritin: bfr (C4F17_00500), C4F17_25040.
* Heme => Heme O. Heme + H2O + trans,trans-Farnesyl diphosphate <=> Heme O + Diphosphate (R07411, EC 2.5.1.141). Catalysed by heme o synthase: C4F17_23800.
* Heme O => Heme A. Heme O + H2O + 2 Acceptor <=> Heme A + 2 Reduced acceptor (R07412, EC 1.17.99.9). Catalysed by heme a synthase: C4F17_23795.
* Cob(I)alamin => Cobamide coenzyme. ATP + Cob(I)alamin <=> Triphosphate + Cobamide coenzyme (R01492, EC 2.5.1.17). Catalysed by cob(I)alamin adenosyltransferase: C4F17_18785; cob(I)alamin adenosyltransferase: cobO.
* Cobinamide => Adenosyl cobinamide. ATP + Cobinamide <=> Triphosphate + Adenosyl cobinamide (R07268, EC 2.5.1.17). Catalysed by cob(I)alamin adenosyltransferase: C4F17_18785; cob(I)alamin adenosyltransferase: cobO.

This pathway is Porphyrin metabolism - Variovorax sp. PMC12.
KEGG pathway vam00860
Class: Metabolism > Metabolism of cofactors and vitamins

Modules complete in this genome:
* Heme biosynthesis, plants and bacteria, glutamate => heme (M00121)
* Cobalamin biosynthesis, cobyrinate a,c-diamide => cobalamin (M00122)
